Cell division > meiotic recombination > meiotic crossover > RTR Holliday junction dissolution complex > non-catalytic accessory component RMI2
Glycine max, MapMan bin assignment (MapMan store resource 533)

Identifier: 13.3.5.3.4
Parent bin: Cell division > meiotic recombination > meiotic crossover > RTR Holliday junction dissolution complex

Genes assigned to this bin (1):
- LOC100780251 (recQ-mediated genome instability protein 2)
